UDP-alpha-D-xylose biosynthesis in Bacteroides reticulotermitis

Class: Nucleotide-sugar biosynthesis. Proteins placed by automatic annotation (unreviewed entries).

Other members. Genes: GGR06_001497 (A0A840CXW6)
